Organism: Ruegeria halocynthiae. Proteins placed by automatic annotation (unreviewed entries).

Sub-pathway: biotin from 7,8-diaminononanoate
Step 2 of 2: biotin synthase (EC 2.8.1.6). Genes: bioB (SAMN05444358_10631, A0A1H3BVN7)
  (4R,5S)-dethiobiotin + (sulfur carrier)-SH + 2 reduced [2Fe-2S]-[ferredoxin] + 2 S-adenosyl-L-methionine = (sulfur carrier)-H + biotin + 2 5'-deoxyadenosine + 2 L-methionine + 2 oxidized [2Fe-2S]-[ferredoxin] [RHEA:22060]

Pathway: biotin biosynthesis (cofactor biosynthesis) in Ruegeria halocynthiae.
